A KEGG organism pathway
Organism: Ailuropoda melanoleuca (giant panda) (Eukaryotes > Animals > Mammals > Carnivora)
Genes are placed on KEGG's reference pathway by orthology. The organism may not use every step.

## Interactions and regulation (reference wiring, genes placed by orthology)
- Key: -> activation, -| inhibition, => induced expression, =| repressed expression, --- binding, -+- dissociation, ..> indirect effect, -/- lost interaction, ... state change.
- BGC 945 -| TYMS
- Plevitrexed (INN) -| TYMS
- Talotrexin ammonium (USAN) -| DHFR
- Trimetrexate (USAN/INN) -| DHFR
- CHUK/IKBKB/IKBKG -> NFKB1/RELA (indirect effect)
- NFKB1/RELA => TNF; IL1B; IL6/117803984 [IL6]

## Genes
- DHFR (100472337): dihydrofolate reductase-like [K00287; EC 1.5.1.3]
- MTR (100482394): methionine synthase-like [K00548; EC 2.1.1.13]
- TYMS (100473957): thymidylate synthase-like [K00560; EC 2.1.1.45]
- SHMT1 (100471874): serine hydroxymethyltransferase [K00600; EC 2.1.2.1]
- SHMT2 (100476703): serine hydroxymethyltransferase 2 (mitochondrial) [K00600; EC 2.1.2.1]
- ATIC (100471659): bifunctional purine biosynthesis protein PURH-like [K00602; EC 2.1.2.3, 3.5.4.10]
- GGH (100482891): gamma-glutamyl hydrolase-like [K01307; EC 3.4.19.9]
- FPGS (100479804): folylpolyglutamate synthase [K01930; EC 6.3.2.17]
- NFKB1 (100467906): nuclear factor NF-kappa-B p105 subunit [K02580]
- TNF (100471563): tumor necrosis factor-like [K03156]
- CHUK (100464675): conserved helix-loop-helix ubiquitous kinase [K04467; EC 2.7.11.10]
- IL1B (100480874): interleukin-1 beta-like [K04519]
- RELA (100480158): transcription factor p65-like [K04735]
- IL6 (100477151): interleukin 6 (interferon, beta 2) [K05405]
- 117803984: interleukin 6 [K05405]
- ABCC1 (100464941): multidrug resistance-associated protein 1-like [K05665; EC 7.6.2.3]
- ABCC2 (100465425): ATP-binding cassette, sub-family C (CFTR/MRP), member 2 [K05666]
- ABCC3 (100464855): ATP-binding cassette, sub-family C (CFTR/MRP), member 3 [K05667]
- ABCC5 (100474870): ATP-binding cassette, sub-family C (CFTR/MRP), member 5 [K05668]
- ABCC4 (100466405): ATP-binding cassette, sub-family C (CFTR/MRP), member 4 [K05673]
- ABCG2 (100475297): ATP-binding cassette sub-family G member 2-like [K05681]
- IKBKB (100471679): inhibitor of kappa light polypeptide gene enhancer in B-cells, kinase beta [K07209; EC 2.7.11.10]
- IKBKG (100470223): inhibitor of kappa light polypeptide gene enhancer in B-cells, kinase gamma [K07210]
- GART (100479165): phosphoribosylglycinamide formyltransferase, phosphoribosylglycinamide synthetase, phosphoribosylaminoimidazole synthetase [K11787; EC 6.3.4.13, 2.1.2.2, 6.3.3.1]
- 100482963: folate receptor alpha-like [K13649]
- IZUMO1R (100483055): probable folate receptor delta-like [K13649]
- SLC19A1 (100464327): reduced folate transporter isoform X1 [K14609]
- SLC46A1 (100468045): proton-coupled folate transporter isoform X1 [K14613]
- MTHFR (100469351): methylenetetrahydrofolate reductase-like [K25004; EC 1.5.1.53]

Name of this pathway: Antifolate resistance - Ailuropoda melanoleuca (giant panda)
KEGG pathway aml01523
Class: Human Diseases > Drug resistance: antineoplastic

Since the 1940s, antifolates have played a pivotal role in drug treatment of malignant, microbial, parasitic and chronic inflammatory diseases. The molecular basis of the anti-proliferative activity of antifolates relies on inhibition of key enzymes in folate metabolism, which results in disruption of purine and thymidylate biosynthesis, inhibition of DNA replication and cell death. The anti-inflammatory properties of antifolate have been most strongly related to its ability to block the release of pro-inflammatory cytokines such as tumour necrosis factor (TNF)-alpha or interleukin (IL)-1beta. Cells may develop resistance to an antifolate drug by virtue of impaired drug transport into cells, augmented drug export, impaired activation of antifolates through polyglutamylation, augmented hydrolysis of antifolate polyglutamates, increased expression and mutation of target enzymes, and the augmentation of cellular tetrahydrofolate-cofactor pools in cells.
